Prephenate biosynthesis in Psychrobacter immobilis

Class: Metabolic intermediate biosynthesis. Proteins placed by automatic annotation (unreviewed entries).

Sub-pathway: prephenate from chorismate
Step 1 of 1: chorismate mutase (EC 5.4.99.5); prephenate dehydratase (EC 4.2.1.51). Genes: C8D84_1227 (A0A2V1ZMC7)
  chorismate = prephenate [RHEA:13897]
  prephenate + H(+) = 3-phenylpyruvate + CO2 + H2O [RHEA:21648]
